Oxalate degradation in Acetobacter aceti

Class: Metabolic intermediate degradation. Proteins placed by automatic annotation (unreviewed entries).

Sub-pathway: CO(2) and formate from oxalate
Step 1 of 2: formyl-CoA transferase (EC 2.8.3.16). Genes: frc (A9X6P7)
  formyl-CoA + oxalate = oxalyl-CoA + formate [RHEA:16545]
